EMBL GEMs Pelobacter acetylenicus DSM 3246: Purine and Pyrimidine Biosynthesis
Organism: Pelobacter acetylenicus DSM 3246
21 reactions and 16 genes.
The model file names no subsystems; reactions are grouped by the subsystem or pathway that their identifiers have in BiGG, VMH, KEGG or MetaCyc, so a group may be only a fragment of its pathway.

- L-Aspartate + GTP + IMP -> N6-(1,2-Dicarboxyethyl)-AMP + GDP + 2 H+ + Phosphate in the cytosol. Adenylosuccinate synthase (EC 6.3.4.4), encoded by WP_072286418.1.
- N6-(1,2-Dicarboxyethyl)-AMP <-> AMP + Fumarate in the cytosol. Adenylsuccinate lyase (EC 4.3.2.2), encoded by WP_072286209.1.
- (S)-2-[5-Amino-1-(5-phospho-D-ribosyl)imidazole-4-carboxamido]succinate <-> 5-Amino-1-(5-Phospho-D-ribosyl)imidazole-4-carboxamide + Fumarate in the cytosol. Adenylosuccinate lyase (EC 4.3.2.2), encoded by WP_072286209.1.
- 10-Formyltetrahydrofolate + 5-Amino-1-(5-Phospho-D-ribosyl)imidazole-4-carboxamide <-> 5-Formamido-1-(5-phospho-D-ribosyl)imidazole-4-carboxamide + 5,6,7,8-Tetrahydrofolate in the cytosol. Phosphoribosylaminoimidazolecarboxamide formyltransferase (EC 2.1.2.3), encoded by WP_072287185.1.
- H2O + IMP <-> 5-Formamido-1-(5-phospho-D-ribosyl)imidazole-4-carboxamide in the cytosol. IMP cyclohydrolase (EC 3.5.4.10), encoded by WP_072287185.1.
- 10-Formyltetrahydrofolate + N1-(5-Phospho-D-ribosyl)glycinamide <-> N2-Formyl-N1-(5-phospho-D-ribosyl)glycinamide + H+ + 5,6,7,8-Tetrahydrofolate in the cytosol. Phosphoribosylglycinamide formyltransferase (EC 2.1.2.2), encoded by WP_072287361.1.
- ATP + N2-Formyl-N1-(5-phospho-D-ribosyl)glycinamide + L-Glutamine + H2O -> ADP + 2-(Formamido)-N1-(5-phospho-D-ribosyl)acetamidine + L-Glutamate + H+ + Phosphate in the cytosol. Phosphoribosylformylglycinamidine synthase (EC 6.3.5.3), no gene assigned.
- ATP + 2-(Formamido)-N1-(5-phospho-D-ribosyl)acetamidine -> ADP + 5-amino-1-(5-phospho-D-ribosyl)imidazole + 2 H+ + Phosphate in the cytosol. Phosphoribosylaminoimidazole synthase (EC 6.3.3.1), encoded by WP_072288142.1.
- 5-amino-1-(5-phospho-D-ribosyl)imidazole + ATP + Bicarbonate -> 5-phosphoribosyl-5-carboxyaminoimidazole + ADP + H+ + Phosphate in the cytosol. Phosphoribosylaminoimidazole carboxylase (EC 6.3.4.18), encoded by WP_072287054.1.
- 5-amino-1-(5-phospho-D-ribosyl)imidazole-4-carboxylate <-> 5-phosphoribosyl-5-carboxyaminoimidazole in the cytosol. Phosphoribosylaminoimidazole carboxylase (mutase rxn) (EC 5.4.99.18), encoded by WP_072287054.1.
- L-Aspartate + Carbamoyl phosphate -> N-Carbamoyl-L-aspartate + H+ + Phosphate in the cytosol. Aspartate carbamoyltransferase (EC 2.1.3.2), encoded by WP_072287696.1.
- (S)-Dihydroorotate + H2O <-> N-Carbamoyl-L-aspartate + H+ in the cytosol. Dihydroorotase (EC 3.5.2.3), encoded by WP_072287697.1.
- ATP + L-Glutamine + H2O + UTP -> ADP + CTP + L-Glutamate + 2 H+ + Phosphate in the cytosol. CTP synthase (glutamine) (EC 6.3.4.2), no gene assigned.
- (S)-Dihydroorotate + O2 -> Hydrogen peroxide + Orotate in the cytosol. Dihydoorotic acid dehydrogenase  irreversible (EC 1.3.99.11), no gene assigned.
- Orotidine 5'-phosphate + Diphosphate <-> Orotate + 5-Phospho-alpha-D-ribose 1-diphosphate in the cytosol. Orotate phosphoribosyltransferase (EC 2.4.2.10), encoded by WP_072287391.1.
- L-Glutamine + H2O + 5-Phospho-alpha-D-ribose 1-diphosphate -> L-Glutamate + Diphosphate + 5-Phospho-beta-D-ribosylamine in the cytosol. Glutamine phosphoribosyldiphosphate amidotransferase (EC 2.4.2.14), encoded by WP_072287392.1.
- ATP + Glycine + 5-Phospho-beta-D-ribosylamine <-> ADP + N1-(5-Phospho-D-ribosyl)glycinamide + H+ + Phosphate in the cytosol. Phosphoribosylglycinamide synthase (EC 6.3.4.13), encoded by WP_072287186.1.
- H2O + IMP + NAD+ -> H+ + NADH + Xanthosine 5'-phosphate in the cytosol. IMP dehydrogenase (EC 1.1.1.205), encoded by WP_072285493.1 or WP_072286528.1.
- ATP + L-Glutamine + H2O + Xanthosine 5'-phosphate -> AMP + L-Glutamate + GMP + 2 H+ + Diphosphate in the cytosol. GMP synthase (EC 6.3.5.2), encoded by WP_072285492.1.
- H+ + Orotidine 5'-phosphate -> CO2 + UMP in the cytosol. Orotidine-5'-phosphate decarboxylase (EC 4.1.1.23), encoded by WP_072286027.1.
- 5-amino-1-(5-phospho-D-ribosyl)imidazole-4-carboxylate + L-Aspartate + ATP -> (S)-2-[5-Amino-1-(5-phospho-D-ribosyl)imidazole-4-carboxamido]succinate + ADP + H+ + Phosphate in the cytosol. Phosphoribosylaminoimidazolesuccinocarboxamide synthase (EC 6.3.2.6), encoded by WP_072285642.1.